DTTP biosynthesis in Vibrio rumoiensis 1S-45

Class: Pyrimidine metabolism. Proteins placed by automatic annotation (unreviewed entries).

Member: thymidylate synthase (EC 2.1.1.45). Genes: thyA (A1QC_13700, A0A1E5DY97)
  dUMP + (6R)-5,10-methylene-5,6,7,8-tetrahydrofolate = 7,8-dihydrofolate + dTMP [RHEA:12104]
